Organism: Orenia marismortui. Proteins placed by automatic annotation (unreviewed entries).

Sub-pathway: S-adenosyl-L-methionine from L-methionine
Step 1 of 1: methionine adenosyltransferase (EC 2.5.1.6). Genes: metK (C7959_13721, A0A4R8GWX9)
  L-methionine + ATP + H2O = S-adenosyl-L-methionine + phosphate + diphosphate [RHEA:21080]

Pathway: S-adenosyl-L-methionine biosynthesis (amino-acid biosynthesis) in Orenia marismortui.
